molybdenum cofactor biosynthesis in Lelliottia amnigena
Subsystem of Lelliottia_amnigena_S47_bc47__testmultiplegenomes_RAST_fbamodel_SEED_model (TheMEMOLab/SalmonMicrobialGenomeAtlas_SMGA), a genome-scale metabolic model of Lelliottia amnigena. It holds 6 reactions and 7 genes.
The model file names no subsystems; reactions are grouped by the subsystem or pathway that their identifiers have in BiGG, VMH, KEGG or MetaCyc, so a group may be only a fragment of its pathway.

reaction | equation | compartment | EC | gene rule | PMID
rxn21729_c0: adenylyltransferase and sulfurtransferase MOCS3 | PPi + Carboxyadenylated-MPT-synthases -> ATP + MPT Synthases | cytosol_0 | 2.7.7.80 | Lelliottia_amnigena_S47_bc47__testmultiplegenomes.RAST.CDS.2384 | -
rxn24830_c0: thiocarboxylated molybdopterin synthase cyclic pyranopterin monophosphate sulfurtransferase | Molybdopterin + 2 MPT Synthases -> H2O + 8-amino-2,12,12-trihydroxy-4,4a,5a,6,9,10,11,11a,12,12a-decahydro-[1,3,2]dioxaphosphinino[4',5':5,6]pyrano[3,2-g]pteridine 2-oxide + 2 Thiocarboxylated-MPT-synthases | cytosol_0 | 2.8.1.12 | Lelliottia_amnigena_S47_bc47__testmultiplegenomes.RAST.CDS.2436 | -
rxn45996_c0 | H2O + (8S)-3',8-cyclo-7,8-dihydroguanosine 5'-triphosphate <-> PPi + 8-amino-2,12,12-trihydroxy-4,4a,5a,6,9,10,11,11a,12,12a-decahydro-[1,3,2]dioxaphosphinino[4',5':5,6]pyrano[3,2-g]pteridine 2-oxide | cytosol_0 | 4.6.1.17 | Lelliottia_amnigena_S47_bc47__testmultiplegenomes.RAST.CDS.2438 | -
rxn45425_c0 | S-Adenosyl-L-methionine + GTP + A(H2) <-> L-Methionine + H+ + 5'-Deoxyadenosine + an oxidized electron carrier + (8S)-3',8-cyclo-7,8-dihydroguanosine 5'-triphosphate | cytosol_0 | 4.1.99.22 | Lelliottia_amnigena_S47_bc47__testmultiplegenomes.RAST.CDS.2441 or Lelliottia_amnigena_S47_bc47__testmultiplegenomes.RAST.CDS.2440 | -
rxn16574_c0: ATP:molybdopterin adenylyltransferase | ATP + Molybdopterin <-> PPi + 5'-O-{[({[(5aR,8R,9aR)-2-amino-4-oxo-6-sulfanyl-7-sulfido-3,5,5a,8,9a,10-hexahydro-4H-pyrano[3,2-g]pteridin-8-yl]methoxy}phosphinato)oxy]phosphinato}adenosine | cytosol_0 | 2.7.7.75 | Lelliottia_amnigena_S47_bc47__testmultiplegenomes.RAST.CDS.3188 | -
rxn16583_c0: adenylyl molybdopterin molybdate molybdate transferase AMP forming | H+ + Molybdate + 5'-O-{[({[(5aR,8R,9aR)-2-amino-4-oxo-6-sulfanyl-7-sulfido-3,5,5a,8,9a,10-hexahydro-4H-pyrano[3,2-g]pteridin-8-yl]methoxy}phosphinato)oxy]phosphinato}adenosine -> H2O + AMP + Mo-molybdopterin | cytosol_0 | 2.10.1.1 | Lelliottia_amnigena_S47_bc47__testmultiplegenomes.RAST.CDS.2383 | -

Genes: Lelliottia_amnigena_S47_bc47__testmultiplegenomes.RAST.CDS.2384, Lelliottia_amnigena_S47_bc47__testmultiplegenomes.RAST.CDS.2441, Lelliottia_amnigena_S47_bc47__testmultiplegenomes.RAST.CDS.2440, Lelliottia_amnigena_S47_bc47__testmultiplegenomes.RAST.CDS.2438, Lelliottia_amnigena_S47_bc47__testmultiplegenomes.RAST.CDS.2383, Lelliottia_amnigena_S47_bc47__testmultiplegenomes.RAST.CDS.2436, Lelliottia_amnigena_S47_bc47__testmultiplegenomes.RAST.CDS.3188